Pathway: Homologous recombination - Chryseobacterium gallinarum
KEGG pathway cgn03440
Organism: Chryseobacterium gallinarum (Prokaryotes > Bacteria > Bacteroidota > Chryseobacterium)
Genes are placed on KEGG's reference pathway by orthology. The organism may not use every step.
Class: Genetic Information Processing > Replication and repair

Genes:
* OK18_10310: recombinase RecJ [K07462; EC 3.1.-.-]
* OK18_03870: single-stranded DNA-binding protein [K03111]
* OK18_18925: single-stranded DNA-binding protein [K03111]
* OK18_20425: DNA recombination protein RecF [K03629]
* OK18_12005: recombinase RecO [K03584]
* OK18_12465: recombinase RecR [K06187]
* OK18_03850: recombinase RecA [K03553]
* OK18_12785: DNA polymerase I [K02335; EC 2.7.7.7]
* OK18_10535: ATP-dependent DNA helicase RuvA [K03550]
* OK18_05195: ATP-dependent DNA helicase RuvB [K03551; EC 5.6.2.4]
* OK18_05760: crossover junction endodeoxyribonuclease RuvC [K01159; EC 3.1.21.10]
* OK18_04640: hypothetical protein [K03655; EC 5.6.2.4]
* OK18_12045: ATP-dependent DNA helicase [K03655; EC 5.6.2.4]
* OK18_00455: DNA polymerase III subunit alpha [K02337; EC 2.7.7.7]
* OK18_03960: DNA polymerase III subunit alpha [K02337; EC 2.7.7.7]
* OK18_14145: DNA polymerase III subunit alpha [K02337; EC 2.7.7.7]
* OK18_20225: DNA polymerase III subunit beta [K02338; EC 2.7.7.7]
* OK18_16505: DNA polymerase III subunits gamma and tau [K02343; EC 2.7.7.7]
* OK18_15835: DNA polymerase III subunit delta [K02340; EC 2.7.7.7]
* OK18_01170: DNA polymerase III subunit delta' [K02341; EC 2.7.7.7]
* OK18_03030: DNA polymerase III subunit epsilon [K02342; EC 2.7.7.7]
* OK18_06935: DNA polymerase III subunit epsilon [K02342; EC 2.7.7.7]
* OK18_18785: DNA polymerase III subunit epsilon [K02342; EC 2.7.7.7]
* OK18_14485: primosomal protein N' [K04066; EC 5.6.2.4]
